Asparagine biosynthesis in Prauserella marina DSM 45268

Genome GCF_002240355.1 (Actinomycetota); 1 of 2 orthologous groups present.

- AsnB, Asparagine synthetase B (glutamine-hydrolyzing) (COG0367; EC 6.3.5.4): BAY61_RS02370 (WP_091801939.1, 637 aa), BAY61_RS03360 (WP_091810884.1, 510 aa), BAY61_RS05175 (WP_091799113.1, 574 aa), BAY61_RS07915 (WP_091800491.1, 642 aa), BAY61_RS18610 (WP_091808915.1, 605 aa), BAY61_RS32095 (WP_143021471.1, 600 aa)
  L-aspartate + L-glutamine + ATP + H2O = L-asparagine + L-glutamate + AMP + diphosphate + H(+)
Not found in this genome: AsnA (COG2502)
